A KEGG organism pathway
Organism: Campylobacter lari RM2100 (Prokaryotes > Bacteria > Campylobacterota > Campylobacter)
Derived from the reference map by orthology, which does not show that the pathway is active here.

## Reactions
  Succinate + Quinone => Fumarate + Hydroquinone. Quinone + Succinate <=> Hydroquinone + Fumarate (R02164, EC 1.3.5.1). Catalysed by succinate dehydrogenase flavoprotein subunit: frdA (CLA_0334); succinate dehydrogenase cytochrome b subunit: CLA_0403; succinate dehydrogenase iron-sulfur subunit: frdB (CLA_0335); succinate dehydrogenase subunit C: frdC (CLA_0333).
  Ubiquinone + NADH + H+ => Ubiquinol + NAD+. Ubiquinone + NADH + H+ + 4 H+ <=> Ubiquinol + NAD+ + 4 H+ (R11945, EC 7.1.1.2). Catalysed by NADH-quinone oxidoreductase subunit A: nuoA (CLA_1444); NADH-quinone oxidoreductase subunit B: nuoB (CLA_1443); NADH-quinone oxidoreductase subunit C: nuoC (CLA_1442); NADH-quinone oxidoreductase subunit D: nuoD (CLA_1441); NADH-quinone oxidoreductase subunit E: CLA_1440; NADH-quinone oxidoreductase subunit F: CLA_1439; NADH-quinone oxidoreductase subunit G: nuoG (CLA_1438); NADH-quinone oxidoreductase subunit H: nuoH (CLA_1437); NADH-quinone oxidoreductase subunit I: nuoI (CLA_1436); NADH-quinone oxidoreductase subunit J: nuoJ (CLA_1435); NADH-quinone oxidoreductase subunit K: nuoK (CLA_1434); NADH-quinone oxidoreductase subunit L: nuoL (CLA_1433); NADH-quinone oxidoreductase subunit M: nuoM (CLA_1432); NADH-quinone oxidoreductase subunit N: nuoN (CLA_1431).

## Other genes on the map
  atpF' (CLA_0190): ATP synthase, F0 complex, b' subunit [K02109]
  atpF (CLA_0191): ATP synthase, F0 complex, b subunit [K02109]
  atpH (CLA_0192): ATP synthase, F1 complex, delta subunit [K02113]
  atpA (CLA_0193): ATP synthase, F1 complex, alpha subunit [K02111; EC 7.1.2.2, 7.2.2.1]
  atpG (CLA_0194): ATP synthase, F1 complex, gamma subunit [K02115]
  atpD (CLA_0195): ATP synthase, F1 complex, beta subunit [K02112; EC 7.1.2.2, 7.2.2.1]
  atpC (CLA_0196): ATP synthase, F1 complex, epsilon subunit [K02114]
  ccoN (CLA_0374): cytochrome c oxidase CcoNOPQ, cbb3-type, subunit I [K00404; EC 7.1.1.9]
  ccoO (CLA_0375): cytochrome c oxidase CcoNOPQ, cbb3-type, membrane-bound monoheme cytochrome c subunit II [K00405]
  ccoQ (CLA_0376): cytochrome c oxidase CcoNOPQ, cbb3-type, subunit IV [K00407]
  ccoP (CLA_0377): cytochrome c oxidase CcoNOPQ, cbb3-type, membrane-bound monoheme cytochrome c subunit III [K00406]
  cccA (CLA_0474): periplasmic monoheme cytochrome c553 [K08738]
  ppa (CLA_0647): inorganic pyrophosphatase [K01507; EC 3.6.1.1]
  ndh (CLA_0908): NADH:quinone oxidoreductase II [K03885; EC 1.6.5.9]
  ppk (CLA_1022): polyphosphate kinase [K00937; EC 2.7.4.1]
  petC (CLA_1095): ubiquinol cytochrome c oxidoreductase PetABC, membrane-bound cytochrome c subunit [K00413]
  petB (CLA_1096): ubiquinol cytochrome c oxidoreductase PetABC, cytochrome b subunit [K00412]
  petA (CLA_1097): ubiquinol cytochrome c oxidoreductase PetABC, 2Fe-2S subunit [K00411; EC 7.1.1.8]
  atpE (CLA_1201): ATP synthase, F0 complex, c subunit [K02110]
  atpB (CLA_1208): ATP synthase, F0 complex, a subunit [K02108]

## Compounds on the reference map, across all species
H2O; ATP; NAD+; NADH; Oxygen; ADP; Orthophosphate; Diphosphate; Succinate; H+; Fumarate; Triphosphate

Name of this pathway: Oxidative phosphorylation - Campylobacter lari RM2100
KEGG pathway cla00190
Class: Metabolism > Energy metabolism

## Modules complete in this genome
  Cytochrome c oxidase, cbb3-type (M00156)
  NADH:quinone oxidoreductase, prokaryotes (M00144)
  Cytochrome bc1 complex respiratory unit (M00151)
  F-type ATPase, prokaryotes and chloroplasts (M00157)
